# Peptidoglycan biosynthesis - Microbacterium elymi
KEGG pathway mely00550
Organism: Microbacterium elymi (Prokaryotes > Bacteria > Actinomycetota > Microbacterium)
Projected from a reference pathway through KEGG orthologs, so not all of it need apply to this organism.
Only part of this genome's gene assignments is listed here.
Class: Metabolism > Glycan biosynthesis and metabolism

Reactions:
UDP-N-acetylmuramate => UDP-N-acetylmuramoyl-L-alanine. ATP + UDP-N-acetylmuramate + L-Alanine <=> ADP + Orthophosphate + UDP-N-acetylmuramoyl-L-alanine (R03193, EC 6.3.2.8). Catalysed by UDP-N-acetylmuramate--alanine ligase: murC (L2X98_33840).
UDPMurNAc(oyl-L-Ala-D-gamma-Glu-L-Lys-D-Ala-D-Ala) + di-trans,poly-cis-Undecaprenyl phosphate => MurAc(oyl-L-Ala-D-gamma-Glu-L-Lys-D-Ala-D-Ala)-diphospho-undecaprenol. UDPMurNAc(oyl-L-Ala-D-gamma-Glu-L-Lys-D-Ala-D-Ala) + di-trans,poly-cis-Undecaprenyl phosphate <=> UMP + MurAc(oyl-L-Ala-D-gamma-Glu-L-Lys-D-Ala-D-Ala)-diphospho-undecaprenol (R05629, EC 2.7.8.13). Catalysed by phospho-N-acetylmuramoyl-pentapeptide-transferase: mraY (L2X98_33815).
UDP-N-acetylmuramoyl-L-alanyl-D-glutamyl-6-carboxy-L-lysyl-D-alanyl-D-alanine + di-trans,poly-cis-Undecaprenyl phosphate => Undecaprenyl-diphospho-N-acetylmuramoyl-L-alanyl-D-glutamyl-meso-2,6-diaminopimeloyl-D-alanyl-D-alanine. UDP-N-acetylmuramoyl-L-alanyl-D-glutamyl-6-carboxy-L-lysyl-D-alanyl-D-alanine + di-trans,poly-cis-Undecaprenyl phosphate <=> UMP + Undecaprenyl-diphospho-N-acetylmuramoyl-L-alanyl-D-glutamyl-meso-2,6-diaminopimeloyl-D-alanyl-D-alanine (R05630, EC 2.7.8.13). Catalysed by phospho-N-acetylmuramoyl-pentapeptide-transferase: mraY.
D-Alanine <=> D-Alanyl-D-alanine. ATP + 2 D-Alanine <=> ADP + Orthophosphate + D-Alanyl-D-alanine (R01150, EC 6.3.2.4). Catalysed by D-alanine-D-alanine ligase: L2X98_13120.
trans,trans-Farnesyl diphosphate => di-trans,poly-cis-Undecaprenyl diphosphate. trans,trans-Farnesyl diphosphate + 8 Isopentenyl diphosphate <=> di-trans,poly-cis-Undecaprenyl diphosphate + 8 Diphosphate (R06447, EC 2.5.1.31). Catalysed by undecaprenyl diphosphate synthase: L2X98_34805.
di-trans,poly-cis-Undecaprenyl diphosphate => di-trans,poly-cis-Undecaprenyl phosphate. di-trans,poly-cis-Undecaprenyl diphosphate + H2O <=> di-trans,poly-cis-Undecaprenyl phosphate + Orthophosphate (R05627, EC 3.6.1.27). Catalysed by undecaprenyl-diphosphatase: L2X98_14080.

Other genes on the map:
ftsW (L2X98_33825): putative lipid II flippase FtsW [K03588; EC 2.4.99.28]
L2X98_28735: D-alanyl-D-alanine carboxypeptidase [K07258; EC 3.4.16.4]
